A KEGG organism pathway
Organism: Ruania suaedae (Prokaryotes > Bacteria > Actinomycetota > Ruania)
Projected from a reference pathway through KEGG orthologs, so not all of it need apply to this organism.

Reaction sequence 1:
Step 1: D-Galactose <=> alpha-D-Galactose (R10619, EC 5.1.3.3). Catalysed by aldose 1-epimerase: LQF12_11590, LQF12_14315.
Step 2: alpha-D-Galactose => alpha-D-Galactose 1-phosphate. ATP + alpha-D-Galactose <=> ADP + alpha-D-Galactose 1-phosphate (R01092, EC 2.7.1.6). Catalysed by galactokinase: galK (LQF12_04600).
Step 3: alpha-D-Galactose 1-phosphate + UDP-glucose <=> UDP-alpha-D-galactose + D-Glucose 1-phosphate. UDP-glucose + alpha-D-Galactose 1-phosphate <=> D-Glucose 1-phosphate + UDP-alpha-D-galactose (R00955, EC 2.7.7.12). Catalysed by UDPglucose--hexose-1-phosphate uridylyltransferase: galT (LQF12_04605).
Step 4: UDP-alpha-D-galactose <=> UDP-glucose. UDP-glucose <=> UDP-alpha-D-galactose (R00291, EC 5.1.3.2). Catalysed by UDP-glucose 4-epimerase: galE (LQF12_14220), galE (LQF12_05900).

Reaction sequence 2:
Step 1: D-Galactonate => 2-Dehydro-3-deoxy-D-galactonate. D-Galactonate <=> 2-Dehydro-3-deoxy-D-galactonate + H2O (R03033, EC 4.2.1.6). Catalysed by galactonate dehydratase: dgoD (LQF12_16055).
Step 2: 2-Dehydro-3-deoxy-D-galactonate => 2-Dehydro-3-deoxy-6-phospho-D-galactonate. ATP + 2-Dehydro-3-deoxy-D-galactonate <=> ADP + 2-Dehydro-3-deoxy-6-phospho-D-galactonate (R03387, EC 2.7.1.58). Catalysed by 2-dehydro-3-deoxygalactonokinase: LQF12_00855.
Step 3: 2-Dehydro-3-deoxy-6-phospho-D-galactonate => D-Glyceraldehyde 3-phosphate. 2-Dehydro-3-deoxy-6-phospho-D-galactonate <=> Pyruvate + D-Glyceraldehyde 3-phosphate (R01064, EC 4.1.2.21). Catalysed by 2-dehydro-3-deoxyphosphogalactonate aldolase: LQF12_00850.
Step 4: D-Glyceraldehyde 3-phosphate => 3-Phospho-D-glyceroyl phosphate. D-Glyceraldehyde 3-phosphate + Orthophosphate + NAD+ <=> 3-Phospho-D-glyceroyl phosphate + NADH + H+ (R01061, EC 1.2.1.12). Catalysed by glyceraldehyde 3-phosphate dehydrogenase (phosphorylating): gap (LQF12_07665).
Step 5: 3-Phospho-D-glyceroyl phosphate => 3-Phospho-D-glycerate. ATP + 3-Phospho-D-glycerate <=> ADP + 3-Phospho-D-glyceroyl phosphate (R01512, EC 2.7.2.3). Catalysed by phosphoglycerate kinase: LQF12_07670.

Further reactions:
D-Tagatose 6-phosphate <=> D-Tagatose 1,6-bisphosphate. D-Tagatose 6-phosphate + ATP <=> D-Tagatose 1,6-bisphosphate + ADP (R03236, EC 2.7.1.11). Catalysed by ATP-dependent phosphofructokinase / diphosphate-dependent phosphofructokinase: LQF12_09280.
Lactose => alpha-D-Glucose + D-Galactose. Lactose + H2O <=> alpha-D-Glucose + D-Galactose (R01678, EC 3.2.1.23). Catalysed by beta-galactosidase: LQF12_12705, LQF12_15400.
alpha-D-Glucose <=> alpha-D-Glucose 6-phosphate. ATP + alpha-D-Glucose <=> ADP + alpha-D-Glucose 6-phosphate (R01786, EC 2.7.1.2). Catalysed by glucokinase: LQF12_03080, LQF12_07100.
Galactan => D-Galactose. Galactan + H2O <=> D-Galactose + Galactan (R01105, EC 3.2.1.23). Catalysed by beta-galactosidase: LQF12_12705, LQF12_15400; beta-galactosidase: LQF12_11460, LQF12_01370, LQF12_02440, LQF12_03920.
alpha-D-Galactosyl-(1->3)-1D-myo-inositol <=> D-Galactose + myo-Inositol. alpha-D-Galactosyl-(1->3)-1D-myo-inositol + H2O <=> myo-Inositol + D-Galactose (R01194, EC 3.2.1.22). Catalysed by alpha-galactosidase: melA (LQF12_09970); alpha-galactosidase: LQF12_11180, LQF12_10850.
Raffinose => Sucrose. Raffinose + H2O <=> D-Galactose + Sucrose (R01103, EC 3.2.1.22). Catalysed by alpha-galactosidase: melA; alpha-galactosidase: LQF12_11180, LQF12_10850.
Sucrose => D-Glucose + D-Fructose. Sucrose + H2O <=> D-Fructose + D-Glucose (R00801, EC 3.2.1.20, 3.2.1.26). Catalysed by alpha-glucosidase: LQF12_01875; beta-fructofuranosidase: LQF12_07080.
Raffinose => Melibiose. Raffinose + H2O <=> Melibiose + D-Fructose (R02410, EC 3.2.1.26). Catalysed by beta-fructofuranosidase: LQF12_07080.
Melibiose => D-Galactose + D-Glucose. Melibiose + H2O <=> D-Galactose + D-Glucose (R01101, EC 3.2.1.22). Catalysed by alpha-galactosidase: melA; alpha-galactosidase: LQF12_11180, LQF12_10850.
Stachyose => D-Galactose + Raffinose. Stachyose + H2O <=> Raffinose + D-Galactose (R03634, EC 3.2.1.22). Catalysed by alpha-galactosidase: melA; alpha-galactosidase: LQF12_11180, LQF12_10850.
Stachyose => D-Gal alpha 1->6D-Gal alpha 1->6D-Glucose. Stachyose + H2O <=> D-Gal alpha 1->6D-Gal alpha 1->6D-Glucose + D-Fructose (R03635, EC 3.2.1.26). Catalysed by beta-fructofuranosidase: LQF12_07080.
D-Gal alpha 1->6D-Gal alpha 1->6D-Glucose => Melibiose + D-Galactose. D-Gal alpha 1->6D-Gal alpha 1->6D-Glucose + H2O <=> D-Galactose + Melibiose (R05549, EC 3.2.1.22). Catalysed by alpha-galactosidase: melA; alpha-galactosidase: LQF12_11180, LQF12_10850.
D-Glucose 1-phosphate <=> UDP-glucose. UTP + D-Glucose 1-phosphate <=> Diphosphate + UDP-glucose (R00289, EC 2.7.7.9). Catalysed by UTP--glucose-1-phosphate uridylyltransferase: LQF12_03230.
D-Glucose 1-phosphate <=> alpha-D-Glucose 6-phosphate (R00959, EC 5.4.2.2). Catalysed by phosphoglucomutase: pgm (LQF12_01635).
3-beta-D-Galactosyl-sn-glycerol <=> Glycerol + D-Galactose. 3-beta-D-Galactosyl-sn-glycerol + H2O <=> D-Galactose + Glycerol (R01104, EC 3.2.1.22). Catalysed by alpha-galactosidase: melA; alpha-galactosidase: LQF12_11180, LQF12_10850.
Epimelibiose <=> D-Mannose + D-Galactose. Epimelibiose + H2O <=> D-Mannose + D-Galactose (R01329, EC 3.2.1.22). Catalysed by alpha-galactosidase: melA; alpha-galactosidase: LQF12_11180, LQF12_10850.
Melibiitol <=> D-Sorbitol + D-Galactose. Melibiitol + H2O <=> D-Sorbitol + D-Galactose (R02926, EC 3.2.1.22). Catalysed by alpha-galactosidase: melA; alpha-galactosidase: LQF12_11180, LQF12_10850.

The pathway described above: Galactose metabolism - Ruania suaedae
KEGG pathway rsua00052
Class: Metabolism > Carbohydrate metabolism

Modules complete in this genome:
Galactonate degradation, De Ley-Doudoroff pathway, galactonate => glycerate-3P (M00552)
Galactose degradation, Leloir pathway, galactose => alpha-D-glucose-1P (M00632)
UDP-Gal biosynthesis, Gal => UDP-Gal (M00554)
